Organism: Canis lupus familiaris
Source: Rat Genome Database Pathway Ontology annotations
Evidence codes: ISO sequence orthology

Genes annotated directly: ISO from SMPDB (10):
- ATP4A (ATPase H+/K+ transporting subunit alpha)
- ATP4B (ATPase H+/K+ transporting subunit beta)
- CA1 (carbonic anhydrase 1)
- CCKBR (cholecystokinin B receptor)
- CHRM3 (cholinergic receptor muscarinic 3)
- CLIC2 (chloride intracellular channel 2)
- GAST (gastrin)
- HRH2 (histamine receptor H2)
- SLC26A3 (solute carrier family 26 member 3)
- SST (somatostatin)

Pathway: lansoprazole pharmacodynamics pathway
The pathway of lansoprazole-target interaction and of the biochemical or physiological responses to drug. Lansoprazole is a compound in the class of proton pump inhibitors pharmacologically related to omperazole, used in the treatment of acid-related disorders. Genetic variations can cause differences in the response of the organism to the drug.
Identifier: PW:0001965
Parent terms: is a lansoprazole drug pathway
